One subsystem of Gut microbiome atlas model msp_1219, a genome-scale metabolic model of Veillonella rogosae (metagenomic species pangenome msp_1219): 29 reactions.
The model file names no subsystems; reactions are grouped by the subsystem or pathway that their identifiers have in BiGG, VMH, KEGG or MetaCyc, so a group may be only a fragment of its pathway.

reaction | equation | compartment | EC | gene rule | PMID
L-Serine hydro-lyase (deaminating) | L-Serine <=> H2O + Dehydroalanine | cytosol | 4.3.1.17 | - | -
Acetyl-CoA:L-homoserine O-acetyltransferase | Acetyl-CoA + L-Homoserine => CoA + O-Acetyl-L-homoserine | cytosol | 2.3.1.31 | - | -
O-Acetyl-L-homoserine acetate-lyase (adding methanethiol) | H2S + O-Acetyl-L-homoserine => Acetate + H+ + Homocysteine | cytosol | 2.5.1.49, 4.2.99.8, 4.2.99.10 | - | -
O-Acetyl-L-homoserine succinate-lyase (adding cysteine) | L-Cysteine + O-Acetyl-L-homoserine <=> Acetate + Cystathionine | cytosol | 2.5.1.49, 4.2.99.9 | - | -
S-Adenosyl-L-methionine:L-homocysteine S-methyltransferase | S-Adenosyl-L-methionine + Homocysteine => S-Adenosyl-homocysteine + L-Methionine + H+ | cytosol | 2.1.1.10 | - | -
S-Adenosyl-L-homocysteine homocysteinylribohydrolase | H2O + S-Adenosyl-homocysteine <=> Adenine + S-Ribosylhomocysteine | cytosol | 3.2.2.9 | - | -
5'-Methylthioadenosine:orthophosphate | Phosphate + H+ + 5-Methylthioadenosine <=> Adenine + methylthioribose-1-phosphate | cytosol | 2.4.2.28 | - | -
5-Methylthio-5-deoxy-D-ribose-1-phosphate ketol-isomerase | methylthioribose-1-phosphate <=> methylthioribulose-1-phosphate | cytosol | 5.3.1.23 | - | -
S-Methyl-5-thio-D-ribulose-1-phosphate hydro-lyase | methylthioribulose-1-phosphate => H2O + 2,3-diketo5-methylthio-1-phosphopentane | cytosol | 4.2.1.109 | - | -
ATP:L-methione S-adenosyltransferase | H2O + ATP + L-Methionine <=> Phosphate + PPi + S-Adenosyl-L-methionine | cytosol | 2.5.1.6 | - | -
S-Adenosyl-L-methionine carboxy-lyase | S-Adenosyl-L-methionine + H+ => CO2 + S-Adenosylmethioninamine | cytosol | 4.1.1.50 | - | -
S-Adenosylmethioninamine:putrescine 3-aminopropyltransferase | Putrescine + S-Adenosylmethioninamine => H+ + 5-Methylthioadenosine + Spermidine | cytosol | 2.5.1.16 | - | -
S-Adenosylmethioninamine:putrescine 3-aminopropyltransferase | Spermidine + S-Adenosylmethioninamine => H+ + 5-Methylthioadenosine + Spermine | cytosol | 2.5.1.16, 2.5.1.22 | - | -
S-Adenosyl-L-methionine:DNA (cytosine-5-)-methyltransferase | S-Adenosyl-L-methionine + DNA cytosine => S-Adenosyl-homocysteine + H+ + DNA 5-methylcytosine | cytosol | 2.1.1.37 | - | -
2-keto-4-methylthiobutyrate transamination | L-Glutamate + 4-methylthio 2-oxobutyrate <=> 2-Oxoglutarate + L-Methionine | cytosol | 2.6.1.5, 2.6.1.57 | - | -
L-Cysteine:2-oxoglutarate aminotransferase | 2-Oxoglutarate + L-Cysteine <=> L-Glutamate + Mercaptopyruvate | cytosol | 2.6.1.3, 2.6.1.1 | - | -
L-Cysteate:2-oxoglutarate aminotransferase | 2-Oxoglutarate + L-Cysteate <=> L-Glutamate + 3-Sulfopyruvate | cytosol | 2.6.1.1 | - | -
3-Sulfino-L-alanine:2-oxoglutarate aminotransferase | L-Glutamate + 3-Sulfinopyruvate => 2-Oxoglutarate + 3-Sulfinoalanine | cytosol | 2.6.1.1 | - | -
3-Mercaptolactate:NAD+ oxidoreductase | NADH + H+ + Mercaptopyruvate => NAD + 3-Mercaptolactate | cytosol | 1.1.1.27 | - | -
3-Mercaptopyruvate:cyanide sulfurtransferase | Sulfite + Mercaptopyruvate => Pyruvate + H+ + H2S2O3 | cytosol | 2.8.1.2 | - | -
L-Cystine Lysteine-lyase (deaminating) | H2O + L-Cystine <=> NH3 + Pyruvate + Thiocysteine | cytosol | 4.4.1.1, 4.4.1.8 | - | -
O-Acetyl-L-homoserine acetate-lyase (adding methanethiol) | H2S2O3 + O-Acetyl-L-homoserine + trdrd => Acetate + Sulfite + Homocysteine + trdox | cytosol | 2.5.1.49 | - | -
5-Methyltetrahydrofolate:L-homocysteine S-methyltransferase | 5-Methyltetrahydrofolate + Homocysteine => L-Methionine + Tetrahydrofolate | cytosol | 2.1.1.13, 2.1.1.14 | - | -
5-Methyltetrahydropteroyltri-L-glutamate:L-homocysteine | 5-Methyltetrahydropteroyltri-L-glutamate + Homocysteine => L-Methionine + Tetrahydropteroyltri-L-glutamate | cytosol | 2.1.1.14 | - | -
Succinyl-CoA:L-homoserine O-succinyltransferase | Succinyl-CoA + L-Homoserine => CoA + O-Succinyl-L-homoserine | cytosol | 2.3.1.46 | - | -
O-Succinyl-L-homoserine succinate-lyase (adding cysteine) | H2O + O-Succinyl-L-homoserine => NH3 + Succinate + H+ + 2-Oxobutyrate | cytosol | 2.5.1.48, 4.2.99.9 | - | -
O-Succinyl-L-homoserine succinate-lyase (adding cysteine) | H2S + O-Succinyl-L-homoserine => Succinate + H+ + Homocysteine | cytosol | 2.5.1.48, 4.2.99.9, 2.5.1.- | - | -
L-Cysteine L-homocysteine-lyase (deaminating) | H2O + L-Cysteine => NH3 + Pyruvate + H2S | cytosol | 4.1.99.1, 4.4.1.1, 4.4.1.8 | - | -
O3-Acetyl-L-serine acetate-lyase (adding hydrogen sulfide) | H2S + O-Acetyl-L-serine => Acetate + H+ + L-Cysteine | cytosol | 2.5.1.47, 2.5.1.65, 4.2.99.8 | - | -

Subsystem: Cysteine and methionine metabolism